Chondroitin sulfate biosynthesis in Ictalurus punctatus

Class: Glycan metabolism. Proteins placed by automatic annotation (unreviewed entries).

Member: protein xylosyltransferase (EC 2.4.2.26). Genes: xylt2 (A0A2D0Q104), xylt1 (A0A2D0QFW1)
  L-seryl-[protein] + UDP-alpha-D-xylose = 3-O-(beta-D-xylosyl)-L-seryl-[protein] + UDP + H(+) [RHEA:50192]
